Organism: Mangrovimonas spongiae. Proteins placed by automatic annotation (unreviewed entries).

Sub-pathway: GMP from XMP (L-Gln route)
Step 1 of 1: GMP synthase (glutamine-hydrolyzing) (EC 6.3.5.2). Genes: guaA (EJA19_06125, A0A3R9NYQ0)
  XMP + L-glutamine + ATP + H2O = GMP + L-glutamate + AMP + diphosphate + 2 H(+) [RHEA:11680]

Pathway: GMP biosynthesis (purine metabolism) in Mangrovimonas spongiae.
